Organism: Brachypodium distachyon
Source: MapMan bin assignment (PLAZA 5.0)

Genes assigned to this bin (1):
- LOC100831693 (small ribosomal subunit biogenesis GTPase RsgA 1, mitochondrial)

MapMan bin: Protein biosynthesis > organelle machinery > plastidial ribosome > plastidial ribosome-associated proteins > ribosome biogenesis factor (RsgA)
Identifier: 17.7.2.3.4
Parent bin: Protein biosynthesis > organelle machinery > plastidial ribosome > plastidial ribosome-associated proteins
